Pathway: DNA replication - Candidatus Kaistella beijingensis
KEGG pathway kbe03030
Organism: Candidatus Kaistella beijingensis (Prokaryotes > Bacteria > Bacteroidota > Kaistella)
The steps and any description are KEGG's general ones. This genome's genes are matched to them by orthology.
Class: Genetic Information Processing > Replication and repair

## Genes
* J4771_03765: 3'-5' exonuclease [K02342; EC 2.7.7.7]
* J4771_08515: 3'-5' exonuclease [K02342; EC 2.7.7.7]
* J4771_12575: 3'-5' exonuclease [K02342; EC 2.7.7.7]
* dnaE (J4771_02100): DNA polymerase III subunit alpha [K02337; EC 2.7.7.7]
* J4771_06475: DNA polymerase III subunit alpha [K02337; EC 2.7.7.7]
* dnaX (J4771_02510): DNA polymerase III subunit gamma/tau [K02343; EC 2.7.7.7]
* J4771_02015: DNA polymerase III subunit delta' [K02341; EC 2.7.7.7]
* holA (J4771_04110): DNA polymerase III subunit delta [K02340; EC 2.7.7.7]
* dnaN (J4771_04000): DNA polymerase III subunit beta [K02338; EC 2.7.7.7]
* dnaB (J4771_07930): replicative DNA helicase [K02314; EC 5.6.2.3]
* J4771_03015: DNA primase [K02316; EC 2.7.7.101]
* J4771_12340: single-stranded DNA-binding protein [K03111]
* rnhA (J4771_07935): ribonuclease HI [K03469; EC 3.1.26.4]
* J4771_10895: ribonuclease HII [K03470; EC 3.1.26.4]
* polA (J4771_03855): DNA polymerase I [K02335; EC 2.7.7.7]
* ligA (J4771_02530): NAD-dependent DNA ligase LigA [K01972; EC 6.5.1.2]
